Organism: Utricularia gibba
Source: MapMan bin assignment (PLAZA 5.0)

Genes assigned to this bin (4):
unitig_37.g12717 unitig_88.g27688 unitig_46.g18452 unitig_0.g2571

MapMan bin: Protein modification > phosphorylation > CK protein kinase superfamily > protein kinase (MLK)
Identifier: 18.4.4.2
Parent bin: Protein modification > phosphorylation > CK protein kinase superfamily
